MapMan bin: Cell cycle organisation > cell cycle control > cyclin-dependent regulation > cyclin activities > cyclin (CYCD)
Species: Digitaria exilis
Database: MapMan bin assignment (PLAZA 5.0)
Identifier: 13.1.1.1.4
Parent bin: Cell cycle organisation > cell cycle control > cyclin-dependent regulation > cyclin activities

Genes assigned to this bin (25):
- Dexi9B01G0012120
- Dexi3B01G0035510
- Dexi3A01G0033880
- Dexi2A01G0033600
- Dexi2A01G0013030
- Dexi6A01G0016230
- Dexi6B01G0014930
- Dexi2B01G0012170
- Dexi2B01G0028820
- Dexi2B01G0015620
- Dexi8B01G0016910
- Dexi2A01G0029910
- DexiUA01G0004740
- Dexi2B01G0018890
- Dexi2A01G0020090
- DexiUA01G0007290
- Dexi9A01G0016250
- Dexi9A01G0033470
- Dexi9B01G0043010
- Dexi2A01G0016580
- Dexi8A01G0018440
- Dexi9A01G0043800
- Dexi2B01G0032290
- Dexi9B01G0032330
- DexiUA01G0007330
